Pathway: Mismatch repair - Serratia proteamaculans
KEGG pathway spe03430
Organism: Serratia proteamaculans (Prokaryotes > Bacteria > Enterobacteria > Serratia)
Derived from the reference map by orthology, which does not show that the pathway is active here.
Class: Genetic Information Processing > Replication and repair

DNA mismatch repair (MMR) is a highly conserved biological pathway that plays a key role in maintaining genomic stability. MMR corrects DNA mismatches generated during DNA replication, thereby preventing mutations from becoming permanent in dividing cells. MMR also suppresses homologous recombination and was recently shown to play a role in DNA damage signaling. Defects in MMR are associated with genome-wide instability, predisposition to certain types of cancer including HNPCC, resistance to certain chemotherapeutic agents, and abnormalities in meiosis and sterility in mammalian systems. The Escherichia coli MMR pathway has been extensively studied and is well characterized. In E. coli, the mismatch-activated MutS-MutL-ATP complex licenses MutH to incise the nearest unmethylated GATC sequence. UvrD and an exonuclease generate a gap. This gap is filled by pol III and DNA ligase. The GATC sites are then methylated by Dam. Several human MMR proteins have been identified based on their homology to E. coli MMR proteins. These include human homologs of MutS and MutL. Although E. coli MutS and MutL proteins are homodimers, human MutS and MutL homologs are heterodimers. The role of hemimethylated dGATC sites as a signal for strand discrimination is not conserved from E. coli to human. Human MMR is presumed to be nick-directed in vivo, and is thought to discriminate daughter and template strands using a strand-specific nick.

## Genes
Spro_0833: DNA mismatch repair protein MutS [K03555]
Spro_0429: DNA mismatch repair protein MutL [K03572]
Spro_3825: DNA mismatch repair endonuclease mutH [K03573]
Spro_0186: DNA helicase II [K03657; EC 5.6.2.4]
Spro_3214: Exodeoxyribonuclease I [K01141; EC 3.1.11.1]
Spro_3597: exodeoxyribonuclease VII, large subunit [K03601; EC 3.1.11.6]
Spro_1080: exodeoxyribonuclease VII, small subunit [K03602; EC 3.1.11.6]
Spro_1938: Exonuclease RNase T and DNA polymerase III [K10857; EC 3.1.11.-]
Spro_3890: single-stranded-DNA-specific exonuclease RecJ [K07462; EC 3.1.-.-]
Spro_0312: single-strand binding protein [K03111]
Spro_4105: single-strand binding protein [K03111]
Spro_4439: single-strand binding protein [K03111]
Spro_3775: DNA polymerase III, alpha subunit [K02337; EC 2.7.7.7]
Spro_0033: DNA polymerase III, beta subunit [K02338; EC 2.7.7.7]
Spro_1135: DNA polymerase III, subunits gamma and tau [K02343; EC 2.7.7.7]
Spro_1205: DNA polymerase III, delta subunit [K02340; EC 2.7.7.7]
Spro_1912: DNA polymerase III, delta prime subunit [K02341; EC 2.7.7.7]
Spro_0912: DNA polymerase III, epsilon subunit [K02342; EC 2.7.7.7]
Spro_1941: DNA polymerase II beta subunit [K02345; EC 2.7.7.7]
Spro_2040: DNA polymerase II beta subunit [K02345; EC 2.7.7.7]
Spro_3213: hypothetical protein [K02345; EC 2.7.7.7]
Spro_0561: DNA-directed DNA polymerase [K02339; EC 2.7.7.7]
Spro_0650: DNA polymerase III psi subunit [K02344; EC 2.7.7.7]
Spro_3444: DNA ligase, NAD-dependent [K01972; EC 6.5.1.2]
Spro_4602: DNA adenine methylase [K06223; EC 2.1.1.72]
